S-adenosylmethioninamine biosynthesis in Planococcus citreus

Class: Amine and polyamine biosynthesis. Proteins placed by automatic annotation (unreviewed entries).

Sub-pathway: S-adenosylmethioninamine from S-adenosyl-L-methionine
Step 1 of 1: adenosylmethionine decarboxylase (EC 4.1.1.50). Genes: speH (DFR62_2097, A0A497YFY3)
  S-adenosyl-L-methionine + H(+) = S-adenosyl 3-(methylsulfanyl)propylamine + CO2 [RHEA:15981]
